MapMan bin: Protein biosynthesis > cytosolic ribosome > small subunit (SSU) > SSU proteome > RACK1 associated component
Species: Cyanidioschyzon merolae
Database: MapMan bin assignment (Mercator4 X4, Ensembl Plants 39)
Identifier: 17.1.2.1.33
Parent bin: Protein biosynthesis > cytosolic ribosome > small subunit (SSU) > SSU proteome

Genes assigned to this bin (1):
- CYME_CMI283C (receptor for activated protein kinase C)
